Organism: Oleomonas cavernae. Proteins placed by automatic annotation (unreviewed entries).

Sub-pathway: heme O from protoheme
Step 1 of 1: heme o synthase (EC 2.5.1.141). Genes: ctaB (D3874_08395, A0A418WAN2)
  heme b + (2E,6E)-farnesyl diphosphate + H2O = Fe(II)-heme o + diphosphate [RHEA:28070]

Pathway: heme O biosynthesis (porphyrin-containing compound metabolism) in Oleomonas cavernae.
